Organism: Triticum turgidum
Source: MapMan bin assignment (PLAZA 5.0)

Stomatal closure signalling (4):
TRITD6Av1G032760, TRITD6Av1G181740, TRITD6Bv1G045960, TRITD6Bv1G171140

MapMan bin: External stimuli response > drought
Identifier: 26.5
Parent bin: External stimuli response
Child terms with annotated genes: External stimuli response > drought > stomatal closure signalling (4)
